One subsystem of EMBL GEMs Legionella worsleiensis ATCC 49508, a genome-scale metabolic model of Legionella worsleiensis ATCC 49508: 10 reactions and 13 genes.
The model file names no subsystems; reactions are grouped by the subsystem or pathway that their identifiers have in BiGG, VMH, KEGG or MetaCyc, so a group may be only a fragment of its pathway.

reaction | equation | compartment | EC | gene rule | PMID
Alanyl aminopeptidase (cys-gly) | Cys-Gly + H2O => L-Cysteine + Glycine | cytosol | 3.4.13.18 | WP_058492927.1 or WP_058492966.1 or WP_058493180.1 or WP_058494034.1 | -
Cysteine Desulfhydrase | L-Cysteine + H2O => Hydrogen sulfide + Ammonium + Pyruvate | cytosol | 4.4.1.8 | WP_058492176.1 or WP_058494314.1 | -
Cysteine desulfurase | L-Cysteine => L-Alanine + Sulfur | cytosol | - | WP_058494034.1 | -
Sulfate adenyltransferase | ATP + GTP + H2O + Sulfate => Adenosine 5'-phosphosulfate + GDP + Phosphate + Diphosphate | cytosol | 2.7.7.4 | WP_028385545.1 | -
Adenylyl-sulfate kinase | Adenosine 5'-phosphosulfate + ATP => ADP + H+ + 3'-Phosphoadenylyl sulfate | cytosol | 2.7.1.25 | - | -
Phosphoadenylyl-sulfate reductase (thioredoxin) | 3'-Phosphoadenylyl sulfate + Reduced thioredoxin => 2 H+ + Adenosine 3',5'-bisphosphate + Sulfite + Oxidized thioredoxin | cytosol | 1.8.4.8 | WP_058493058.1 or WP_058493119.1 | -
3',5'-bisphosphate nucleotidase | H2O + Adenosine 3',5'-bisphosphate => AMP + Phosphate | cytosol | 3.1.3.7 | - | -
Phosphoadenylyl-sulfate reductase (glutaredoxin) | Glutaredoxin (reduced) + 3'-Phosphoadenylyl sulfate => Glutaredoxin (oxidized) + 2 H+ + Adenosine 3',5'-bisphosphate + Sulfite | cytosol | 1.8.4.8 | WP_058492790.1 or WP_058493041.1 | -
Serine O-acetyltransferase | Acetyl-CoA + L-Serine <=> O-Acetyl-L-serine + CoA | cytosol | 2.3.1.30 | WP_058493443.1 | -
O-acetyl-L-serine sulfhydrylase | O-Acetyl-L-serine + Thiosulfate => Acetate + S-Sulfo-L-cysteine | cytosol | 2.5.1.47 | WP_058494044.1 | -

Subsystem: Cysteine Metabolism